CDP-diacylglycerol biosynthesis in Blastococcus saxobsidens

Class: Phospholipid metabolism. Proteins placed by automatic annotation (unreviewed entries).

Sub-pathway: CDP-diacylglycerol from sn-glycerol 3-phosphate
Step 3 of 3: phosphatidate cytidylyltransferase (EC 2.7.7.41). Genes: BKA19_2386 (A0A4V2G2D2)
  a 1,2-diacyl-sn-glycero-3-phosphate + CTP + H(+) = a CDP-1,2-diacyl-sn-glycerol + diphosphate [RHEA:16229]
